Lipopolysaccharide biosynthesis - Flavivirga eckloniae
KEGG pathway fek00540
Organism: Flavivirga eckloniae (Prokaryotes > Bacteria > Bacteroidota > Flavivirga)
Derived from the reference map by orthology, which does not show that the pathway is active here.
Class: Metabolism > Glycan biosynthesis and metabolism

[KDO2-lipid A biosynthesis, Raetz pathway, LpxL-LpxM type (module M00060, partly present)]
1. UDP-N-acetyl-alpha-D-glucosamine => UDP-3-O-(3-hydroxytetradecanoyl)-N-acetylglucosamine. (3R)-3-Hydroxytetradecanoyl-[acyl-carrier protein] + UDP-N-acetyl-alpha-D-glucosamine <=> Acyl-carrier protein + UDP-3-O-(3-hydroxytetradecanoyl)-N-acetylglucosamine (R04567, EC 2.3.1.129). Catalysed by UDP-N-acetylglucosamine acyltransferase: C1H87_00565.
2. UDP-3-O-(3-hydroxytetradecanoyl)-N-acetylglucosamine => UDP-3-O-(3-hydroxytetradecanoyl)-D-glucosamine. UDP-3-O-(3-hydroxytetradecanoyl)-N-acetylglucosamine + H2O <=> UDP-3-O-(3-hydroxytetradecanoyl)-D-glucosamine + Acetate (R04587, EC 3.5.1.108). Catalysed by UDP-3-O-[3-hydroxymyristoyl] N-acetylglucosamine deacetylase / 3-hydroxyacyl-[acyl-carrier-protein] dehydratase: C1H87_00560.
3. UDP-3-O-(3-hydroxytetradecanoyl)-D-glucosamine => UDP-2,3-bis(3-hydroxytetradecanoyl)glucosamine. UDP-3-O-(3-hydroxytetradecanoyl)-D-glucosamine + (3R)-3-Hydroxytetradecanoyl-[acyl-carrier protein] <=> UDP-2,3-bis(3-hydroxytetradecanoyl)glucosamine + Acyl-carrier protein (R04550, EC 2.3.1.191). Catalysed by UDP-3-O-[3-hydroxymyristoyl] glucosamine N-acyltransferase: lpxD (C1H87_04935), lpxD (C1H87_00555), C1H87_00575.
4. UDP-2,3-bis(3-hydroxytetradecanoyl)glucosamine => Lipid X. UDP-2,3-bis(3-hydroxytetradecanoyl)glucosamine + H2O <=> UMP + Lipid X (R04549, EC 3.6.1.54). Catalysed by UDP-2,3-diacylglucosamine hydrolase: C1H87_12955.
5. UDP-2,3-bis(3-hydroxytetradecanoyl)glucosamine + Lipid X => Lipid A disaccharide. UDP-2,3-bis(3-hydroxytetradecanoyl)glucosamine + Lipid X <=> UDP + Lipid A disaccharide (R04606, EC 2.4.1.182). Catalysed by lipid-A-disaccharide synthase: C1H87_07570.
6. Lipid A disaccharide => 2,3,2'3'-Tetrakis(3-hydroxytetradecanoyl)-D-glucosaminyl-1,6-beta-D-glucosamine 1,4'-bisphosphate. ATP + Lipid A disaccharide <=> ADP + 2,3,2'3'-Tetrakis(3-hydroxytetradecanoyl)-D-glucosaminyl-1,6-beta-D-glucosamine 1,4'-bisphosphate (R04657, EC 2.7.1.130). Catalysed by tetraacyldisaccharide 4'-kinase: lpxK (C1H87_06530).
7. 2,3,2'3'-Tetrakis(3-hydroxytetradecanoyl)-D-glucosaminyl-1,6-beta-D-glucosamine 1,4'-bisphosphate => 3-Deoxy-D-manno-octulosonyl-lipid IV(A). 2,3,2'3'-Tetrakis(3-hydroxytetradecanoyl)-D-glucosaminyl-1,6-beta-D-glucosamine 1,4'-bisphosphate + CMP-3-deoxy-D-manno-octulosonate <=> 3-Deoxy-D-manno-octulosonyl-lipid IV(A) + CMP (R04658, EC 2.4.99.12). Catalysed by 3-deoxy-D-manno-octulosonic-acid transferase: C1H87_08880.
8. 3-Deoxy-D-manno-octulosonyl-lipid IV(A) => KDO2-lipid IVA. 3-Deoxy-D-manno-octulosonyl-lipid IV(A) + CMP-3-deoxy-D-manno-octulosonate <=> KDO2-lipid IVA + CMP (R05074, EC 2.4.99.13). Catalysed by 3-deoxy-D-manno-octulosonic-acid transferase: C1H87_08880.
9. KDO2-lipid IVA => Lauroyl-KDO2-lipid IV(A). Dodecanoyl-[acyl-carrier protein] + KDO2-lipid IVA <=> Lauroyl-KDO2-lipid IV(A) + Acyl-carrier protein (R05146, EC 2.3.1.241). Catalysed by Kdo2-lipid IVA lauroyltransferase/acyltransferase: C1H87_01620.
10. Lauroyl-KDO2-lipid IV(A) => KDO2-lipid A. Reaction R05075. No gene is listed for this step.

[Further reactions]
D-Arabinose 5-phosphate => 3-Deoxy-D-manno-octulosonate 8-phosphate. 3-Deoxy-D-manno-octulosonate 8-phosphate + Orthophosphate <=> Phosphoenolpyruvate + D-Arabinose 5-phosphate + H2O (R03254, EC 2.5.1.55). Catalysed by 2-dehydro-3-deoxyphosphooctonate aldolase (KDO 8-P synthase): C1H87_06085.
3-Deoxy-D-manno-octulosonate 8-phosphate => 3-Deoxy-D-manno-octulosonate. 3-Deoxy-D-manno-octulosonate 8-phosphate + H2O <=> 3-Deoxy-D-manno-octulosonate + Orthophosphate (R03350, EC 3.1.3.45). Catalysed by 3-deoxy-D-manno-octulosonate 8-phosphate phosphatase (KDO 8-P phosphatase): C1H87_04270.
3-Deoxy-D-manno-octulosonate => CMP-3-deoxy-D-manno-octulosonate. CTP + 3-Deoxy-D-manno-octulosonate <=> Diphosphate + CMP-3-deoxy-D-manno-octulosonate (R03351, EC 2.7.7.38). Catalysed by 3-deoxy-manno-octulosonate cytidylyltransferase (CMP-KDO synthetase): kdsB (C1H87_00190).
Octadecanoyl-[acyl-carrier protein] + H. pylori KDO2-lipid IVA <=> Stearoyl-KDO2-lipid IVA + Acyl-carrier protein (R12193, EC 2.3.1.-). Catalysed by Kdo2-lipid IVA lauroyltransferase/acyltransferase: C1H87_01620.
D-Arabinose 5-phosphate <=> D-Ribulose 5-phosphate (R01530, EC 5.3.1.13). Catalysed by arabinose-5-phosphate isomerase: C1H87_05250.
3-Deoxy-D-manno-octulosonyl-lipid IV(A) + CMP-3-deoxy-D-manno-octulosonate <=> Di[3-deoxy-D-manno-octulosonyl]-lipid IV(A) + CMP (R06285, EC 2.4.99.13). Catalysed by 3-deoxy-D-manno-octulosonic-acid transferase: C1H87_08880.

[Other genes on the map]
C1H87_21080: glycosyltransferase [K02843; EC 2.4.99.24]
C1H87_06055: hypothetical protein [K19353; EC 2.7.8.-]
C1H87_01160: ADP-heptose--LPS heptosyltransferase [K02849; EC 2.4.99.25]
C1H87_11990: hypothetical protein [K02847; EC 2.4.99.26]
